A KEGG organism pathway
Organism: Saccharopolyspora erythraea (Prokaryotes > Bacteria > Actinomycetota > Saccharopolyspora)
The steps and any description are KEGG's general ones. This genome's genes are matched to them by orthology.

## Reactions
  di-trans,poly-cis-Undecaprenyl diphosphate => di-trans,poly-cis-Undecaprenyl phosphate. di-trans,poly-cis-Undecaprenyl diphosphate + H2O <=> di-trans,poly-cis-Undecaprenyl phosphate + Orthophosphate (R05627, EC 3.6.1.27). Catalysed by undecaprenyl-diphosphatase: bacA (SACE_3590).
  UDP-N-acetyl-D-glucosamine + di-trans,poly-cis-Undecaprenyl phosphate => N-Acetyl-alpha-D-glucosaminyl-diphospho-ditrans,octacis-undecaprenol. UDP-N-acetyl-D-glucosamine + di-trans,poly-cis-Undecaprenyl phosphate <=> N-Acetyl-alpha-D-glucosaminyl-diphospho-ditrans,octacis-undecaprenol + UMP (R12859, EC 2.7.8.33). Catalysed by UDP-GlcNAc:undecaprenyl-phosphate/decaprenyl-phosphate GlcNAc-1-phosphate transferase: rfe (SACE_6288).

Name of this pathway: Teichoic acid biosynthesis - Saccharopolyspora erythraea
KEGG pathway sen00552
Class: Metabolism > Glycan biosynthesis and metabolism

Teichoic acids (TAs) are a class of cell surface glycopolymers found in the cell wall of Gram-positive bacteria. They are anionic polymers consisting of glycerol phosphate (GroP) or ribitol phosphate (RboP) repeat units linked by phosphodiester bonds. There are two types of teichoic acids: wall teichoic acid (WTA), which is attached to peptidoglycan by a disaccharide linkage unit, and lipoteichoic acid (LTA), which is attached to the plasma membrane by the Glc-DAG anchor. The repat units of both WTA and LTA may further be modified by glycosyl residues and/or D-alanine esters, generating structural variations.
